# Escherichia coli SQ171

Carbohydrate-active enzymes of this genome, by CAZy family (locus or protein name [GenBank protein]).
Taxonomy ID: 562
Lineage: cellular organisms; Bacteria; Pseudomonadati; Pseudomonadota; Gammaproteobacteria; Enterobacterales; Enterobacteriaceae; Escherichia
Glycoside Hydrolases (GH) in 44 proteins; GlycosylTransferases (GT) in 42 proteins; Carbohydrate Esterases (CE) in 4 proteins; Carbohydrate-Binding Modules (CBM) in 10 proteins

GH1
  SG47_2761 (AscB) [AKF68939.1]
  SG47_2949 (BglA) [AKF69112.1]
  SG47_3780 (BglB) [AKF69893.1]
GH2
  SG47_3123 (EbgA) [AKF69274.1]
  SG47_0347 (LacZ) [AKF66702.1]
  SG47_1648 (UidA) [AKF67906.1]
GH3
  SG47_2177 (BglX) [AKF68396.1]
  SG47_1114 (NagZ) [AKF67420.1]
GH4
  SG47_1769 (ChbF) [AKF68022.1]
  SG47_4161 (MelA) [AKF70256.1]
GH8
  SG47_3573 (BcsZ) [AKF69704.1]
GH13
  SG47_3619 (MalS) [AKF69745.1]
  SG47_1329 (YcjM) [AKF67620.1]
  SG47_4284 (TreC) [AKF70372.1]
  SG47_1966 (AmyA) [AKF68214.1]
GH23
  SG47_2612 (MltF) [AKF68808.1]
  SG47_4442 (SlT) [AKF70510.1]
  SG47_3011 (MltC) [AKF69171.1]
  SG47_1203 (EmtA) [AKF67501.1]
GH23+CBM50+CBM50
  SG47_0204 (MltD) [AKF66586.1]
GH24
  SG47_1584 (RrrQ) [AKF67848.1]
  SG47_0557 (RrrD) [AKF66896.1]
GH25
  SG47_2147 (YegX) [AKF68368.1]
GH31
  SG47_3924 (YihQ) [AKF70028.1]
  SG47_3711 (YicI) [AKF69829.1]
GH37
  SG47_3561 (TreF) [AKF69692.1]
  SG47_1207 (TreA) [AKF67505.1]
GH38
  SG47_0738 (MngB) [AKF67058.1]
GH43+CBM91
  SG47_0271 (YagH) [AKF66635.1]
GH63
  SG47_3127 (YgjK) [AKF69278.1]
GH65
  SG47_1336 (YcjT) [AKF67627.1]
GH73
  SG47_3618 (BaX) [AKF69744.1]
  SG47_1087 (FlgJ) [AKF67394.1]
GH77
  SG47_3456 (MalQ) [AKF69596.1]
GH102
  SG47_2861 (MltA) [AKF69036.1]
GH103
  SG47_2746 (MltB) [AKF68924.1]
GH186
  SG47_1055 (OpgG) [AKF67362.1]
  SG47_1452 (OpgD) [AKF67727.1]
GHnc
  SG47_1104 (YceG) [AKF67410.1]
GT2
  SG47_2097 (WcaE) [AKF68324.1]
  SG47_2397 (GtrB) [AKF68607.1]
  SG47_3670 (WaaH) [AKF69789.1]
  SG47_0365 (YaiP) [AKF66719.1]
  SG47_2300 (ArnC) [AKF68512.1]
  SG47_1031 (PgaC) [AKF67340.1]
  SG47_3575 (BcsA) [AKF69706.1]
  SG47_1056 (OpgH) [AKF67363.1]
  SG47_2101 (WcaA) [AKF68328.1]
GT4
  SG47_2092 (WcaI) [AKF68319.1]
  SG47_2074 (WbbK) [AKF68301.1]
  SG47_2086 (WcaL) [AKF68313.1]
  SG47_3686 (WaaG) [AKF69805.1]
  SG47_3683 (WaaB) [AKF69802.1]
GT5
  SG47_3468 (GlgA) [AKF69606.1]
GT8
  SG47_3682 (WaaO) [AKF69801.1]
  SG47_3681 (WaaR) [AKF69800.1]
GT9
  SG47_3675 (WaaF) [AKF69794.1]
  SG47_3687 (WaaQ) [AKF69806.1]
  SG47_3678 (WaaU) [AKF69797.1]
  SG47_3676 (WaaC) [AKF69795.1]
GT19
  SG47_0180 (LpxB) [AKF66562.1]
GT20
  SG47_1935 (OtsA) [AKF68186.1]
GT26
  SG47_3845 (WecG) [AKF69956.1]
GT28
  SG47_0090 (MurG) [AKF66473.1]
GT30
  SG47_3688 (WaaA) [AKF69807.1]
GT35
  SG47_3467 (GlgP) [AKF69605.1]
  SG47_3457 (MalP) [AKF69597.1]
GT51
  SG47_3436 (MrcA) [AKF69576.1]
  SG47_2571 (PbpC) [AKF68769.1]
  SG47_0147 (MrcB) [AKF66530.1]
  SG47_3254 (MtgA) [AKF69399.1]
GT56
  SG47_3843 (WecF) [AKF69954.1]
GT73
  SG47_3679 (WaaZ) [AKF69798.1]
GT83
  SG47_2303 (ArnT) [AKF68515.1]
GT113
  SG47_2076 (WbbI) [AKF68303.1]
GT119
  SG47_0642 (MrdB) [AKF66974.1]
  SG47_0089 (FtsW) [AKF66472.1]
GT120
  SG47_3844 (WzyE) [AKF69955.1]
GT121
  SG47_3677 (WaaL) [AKF69796.1]
GT131
  SG47_2077 (WbbH) [AKF68304.1]
GTnc
  SG47_2099 (WcaC) [AKF68326.1]
CE4+GH153
  SG47_1032 (PgaB) [AKF67341.1]
CE8
  SG47_0779 (YbhC) [AKF67092.1]
CE9
  SG47_0681 (NagA) [AKF67006.1]
CE11
  SG47_0096 (LpxC) [AKF66479.1]
CBM5+CBM5+CBM5+CBM5+CBM5+GH18
  SG47_3378 (ChiA) [AKF69518.1]
CBM34+GH13
  SG47_0402 (MalZ) [AKF66754.1]
CBM48+GH13
  SG47_3470 (GlgX) [AKF69608.1]
  SG47_3471 (GlgB) [AKF69609.1]
CBM50
  SG47_2913 (YgeR) [AKF69076.1]
  SG47_2710 (YgaU) [AKF68895.1]
  SG47_1896 (MepM) [AKF68147.1]
  SG47_2787 (NlpD) [AKF68965.1]